Methionine and cysteine metabolism in Actinomyces sp HPA0247
Subsystem of AGORA2 Actinomyces sp HPA0247, a genome-scale metabolic model of Actinomyces sp HPA0247, version 2.01. It holds 18 reactions and 13 genes.

1. Methyltransferase, EC 2.1.1.-
   5 Methyltetrahydropteroyltri L glutamate + S-Adenosyl-L-homocysteine + proton <-> S-Adenosyl-L-methionine + Tetrahydropteroyltri L glutamate  (cytosol)
   Genes: HMPREF1478_RS05670

2. Adenosylhomocysteinase, EC 3.3.1.1
   S-Adenosyl-L-homocysteine + Water <-> Adenosine + L-homocysteine  (cytosol)
   Genes: HMPREF1478_RS03640

3. O-Acetyl-L-homoserine acetate-lyase, EC 2.5.1.49
   O-Acetyl-L-homoserine + Reduced thioredoxin + thiosulfate(2-) <-> Acetate + proton + L-homocysteine + Sulfite + Oxidized thioredoxin  (cytosol)
   Genes: HMPREF1478_RS04705

4. cysteine synthase (Thiosulfate), EC 2.5.1.47
   O-Acetyl-L-serine + Reduced thioredoxin + thiosulfate(2-) <-> Acetate + L-cysteine + proton + Sulfite + Oxidized thioredoxin  (cytosol)
   Genes: HMPREF1478_RS05700

5. Cysteine Desulfhydrase, EC 4.4.1.1
   L-cysteine + Water -> Hydrogen sulfide + Ammonium + Pyruvate  (cytosol)
   Genes: HMPREF1478_RS04415

6. O-acetylhomoserine (thiol)-lyase, EC 2.5.1.49
   O-Acetyl-L-homoserine + Hydrogen sulfide -> Acetate + proton + L-homocysteine  (cytosol)
   Genes: HMPREF1478_RS04705

7. 5 methyltetrahydropteroyltriglutamate homocysteine S methyltransferase, EC 2.1.1.14
   5 Methyltetrahydropteroyltri L glutamate + L-homocysteine -> L-methionine + Tetrahydropteroyltri L glutamate  (cytosol)
   Genes: HMPREF1478_RS05670

8. Methionine Adenosyltransferase, EC 2.5.1.6
   ATP + Water + L-methionine -> S-Adenosyl-L-methionine + hydrogenphosphate + Diphosphate  (cytosol)
   Genes: HMPREF1478_RS08470

9. L-methionine-S-oxide reductase, reversible, EC 1.8.4.13, 1.8.4.14
   L-Methionine Sulfoxide + Reduced thioredoxin <-> Water + L-methionine + Oxidized thioredoxin  (cytosol)
   Genes: HMPREF1478_RS00805

10. cysteine synthase, EC 2.5.1.47
   O-Acetyl-L-serine + Hydrogen sulfide -> Acetate + L-cysteine + proton  (cytosol)
   Genes: HMPREF1478_RS05700

11. O-succinylhomoserine lyase (H2S), irreversible, EC 4.2.99.9
   Hydrogen sulfide + O-Succinyl-L-homoserine -> proton + L-homocysteine + Succinate  (cytosol)
   Genes: HMPREF1478_RS04705

12. S-adenosylhomocysteine nucleosidase reversible, EC 3.2.2.9
   S-Adenosyl-L-homocysteine + Water <-> Adenine + S-Ribosyl-L-homocysteine  (cytosol)
   Genes: HMPREF1478_RS03985 and HMPREF1478_RS03985

13. S-ribosylhomocysteine cleavage enzyme, EC 4.4.1.21
   S-Ribosyl-L-homocysteine -> 4,5-dihydroxy-2,3-pentanedione + L-homocysteine  (cytosol)
   Genes: HMPREF1478_RS06465

14. Cystathionine G-Lyase, EC 4.4.1.1
   L-cystathionine + Water -> 2-Oxobutanoate + L-cysteine + Ammonium  (cytosol)
   Genes: HMPREF1478_RS04415

15. cystathionine b-lyase, EC 4.4.1.8
   L-cystathionine + Water -> L-homocysteine + Ammonium + Pyruvate  (cytosol)
   Genes: HMPREF1478_RS06350

16. homoserine O-trans-acetylase, EC 2.3.1.31
   Acetyl-CoA + L-homoserine <-> O-Acetyl-L-homoserine + Coenzyme A  (cytosol)
   Genes: HMPREF1478_RS04700

17. Serine acetyltransferase (EC 2.3.1.30)
   Acetyl-CoA + L-serine -> O-Acetyl-L-serine + Coenzyme A  (cytosol)
   Genes: HMPREF1478_RS05705

18. L-Serine Ammonia-Lyase Ec:4.3.1.17
   L-serine -> Ammonium + Pyruvate  (cytosol)
   Genes: HMPREF1478_RS03960 and HMPREF1478_RS03960

Genes: HMPREF1478_RS05670, HMPREF1478_RS03640, HMPREF1478_RS03985, HMPREF1478_RS04705, HMPREF1478_RS04415, HMPREF1478_RS05700, HMPREF1478_RS06350, HMPREF1478_RS04700, HMPREF1478_RS08470, HMPREF1478_RS00805, HMPREF1478_RS06465, HMPREF1478_RS05705, HMPREF1478_RS03960